MapMan bin: Protein modification > phosphorylation > protein serine/threonine phosphatase superfamily > PPP Fe-Zn-dependent phosphatase families > PP2A-class  phosphatase complexes > regulatory component B1
Species: Carica papaya
Database: MapMan bin assignment (PLAZA 5.0)
Identifier: 18.4.25.1.2.3
Parent bin: Protein modification > phosphorylation > protein serine/threonine phosphatase superfamily > PPP Fe-Zn-dependent phosphatase families > PP2A-class  phosphatase complexes

Genes assigned to this bin (6):
Cpa.g.sc132.7, Cpa.g.sc14.235, Cpa.g.sc53.151, Cpa.g.sc86.5, Cpa.g.sc91.12, Cpa.g.sc92.101
